MapMan bin: Cell wall organisation > pectin > rhamnogalacturonan II > biosynthesis > 2-keto-3-deoxymanno-octulosonic acid (KDO) biosynthesis
Species: Cucumis sativus
Database: MapMan bin assignment (MapMan store resource 536)
Identifier: 21.3.3.1.2
Parent bin: Cell wall organisation > pectin > rhamnogalacturonan II > biosynthesis
Child terms with annotated genes: Cell wall organisation > pectin > rhamnogalacturonan II > biosynthesis > 2-keto-3-deoxymanno-octulosonic acid (KDO) biosynthesis > D-arabinose-5-phosphate isomerase (1); Cell wall organisation > pectin > rhamnogalacturonan II > biosynthesis > 2-keto-3-deoxymanno-octulosonic acid (KDO) biosynthesis > KDO-8-phosphate synthase (1); Cell wall organisation > pectin > rhamnogalacturonan II > biosynthesis > 2-keto-3-deoxymanno-octulosonic acid (KDO) biosynthesis > CMP-KDO synthetase (1)

Cell wall organisation > pectin > rhamnogalacturonan II > biosynthesis > 2-keto-3-deoxymanno-octulosonic acid (KDO) biosynthesis > D-arabinose-5-phosphate isomerase (1):
csav3_3g022160

Cell wall organisation > pectin > rhamnogalacturonan II > biosynthesis > 2-keto-3-deoxymanno-octulosonic acid (KDO) biosynthesis > KDO-8-phosphate synthase (1):
- csav3_1g034040

Cell wall organisation > pectin > rhamnogalacturonan II > biosynthesis > 2-keto-3-deoxymanno-octulosonic acid (KDO) biosynthesis > CMP-KDO synthetase (1):
- csav3_3g006290
